Acylcarnitine octa-3,5-dienoylcarnitine (SMP0123392, PW124848)

Organism: Homo sapiens
Category: Metabolite Pathway / Metabolic

Summary:
octa-3,5-dienoylcarnitine is an acylcarnitine. The general role of acylcarnitines is to transport acyl-groups, organic acids and fatty acids, from the cytoplasm into the mitochondria so that they can be broken down to produce energy. As part of this process, octa-3,5-dienoic acid is first transported into the cell via the long-chain fatty acid transport protein 1 (FATP1). Once inside the cell it undergoes a reaction to form an acyl-CoA derivative called octa-3,5-dienoyl-CoA. This reaction is facilitated by the long-chain fatty-acid CoA ligase 1 protein, which adds a CoA moiety to appropriate acyl groups. Many acyl-CoA groups will then further react with other zwitterionic compounds such as carnitine (to form acylcarnitines) and amino acids (to form acyl amides). The carnitine needed to form acylcarnitines inside the cell is transported into the cell by the organic cation/carnitine transporter 2. In forming an acylcarnitine derivative, octa-3,5-dienoyl-CoA reacts with L-carnitine to form octa-3,5-dienoylcarnitine. This reaction is catalyzed by carnitine O-palmitoyltransferase. This enzyme resides in the mitochondrial outer membrane. While this reaction takes place, the octa-3,5-dienoylcarnitine is moved into the mitochondrial intermembrane space. Following the reaction, the newly synthesized acylcarnitine is transported into the mitochondrial matrix by a mitochondrial carnitine/acylcarnitine carrier protein found in the mitochondrial inner membrane. Once in the matrix, octa-3,5-dienoylcarnitine can react with the carnitine O-palmitoyltransferase 2 enzyme found in the mitochondrial inner membrane to once again form octa-3,5-dienoyl-CoA and L-carnitine. octa-3,5-dienoyl-CoA then enters into the mitochondrial beta-oxidation pathway to form aceytl-CoA. Acetyl-CoA can go on to enter the TCA cycle, or it can react with L-carnitine to form L-acetylcarnitine in a reaction catalyzed by Carnitine O-acetyltransferase. This reaction can occur in both directions, and L-acetylcarnitine and CoA can react to form acetyl-CoA and L-carnitine in certain circumstances. Finally, acetyl-CoA in the cytosol can be catalyzed by acetyl-CoA carboxylase 1 to form malonyl-CoA, which inhibits the action of carnitine O-palmitoyltransferase 1, thereby preventing octa-3,5-dienoylcarnitine from forming and thereby preventing it from being transported into the mitochondria.

Proteins:
Carnitine O-palmitoyltransferase 1, liver isoform (CPT1A, P50416); Long-chain fatty acid transport protein 1 (SLC27A1, Q6PCB7); Mitochondrial carnitine/acylcarnitine carrier protein (SLC25A20, O43772); Long-chain-fatty-acid--CoA ligase 1 (ACSL1, P33121); Acetyl-CoA carboxylase 1 (ACACA, Q13085); Malonyl-CoA decarboxylase, mitochondrial (MLYCD, O95822); Carnitine O-palmitoyltransferase 2, mitochondrial (CPT2, P23786); Carnitine O-acetyltransferase (CRAT, P43155); Transporter

Genes in the diagram:
SLC22A5

Compounds and other labels in the diagram:
Acetyl-CoA; Adenosine monophosphate; Adenosine triphosphate; Biotin; Carbon dioxide; Coenzyme A; Fatty Acids; L-Acetylcarnitine; L-Carnitine; Magnesium; Malonyl-CoA; Manganese; Pyrophosphate

Reactions among these elements:
1. Malonyl-CoA => Acetyl-CoA + Carbon dioxide; enzyme: Malonyl-CoA decarboxylase, mitochondrial (MLYCD)
2. Acetyl-CoA + L-Carnitine <=> L-Acetylcarnitine + Coenzyme A; enzyme: Carnitine O-acetyltransferase (CRAT)
3. L-Acetylcarnitine + L-Carnitine => Acetyl-CoA + Coenzyme A; enzyme: Carnitine O-acetyltransferase (CRAT)
4. Acetyl-CoA => Malonyl-CoA; enzyme: Acetyl-CoA carboxylase 1 (ACACA)

References:
PMID 1607358, PMID 8584017, PMID 14702039, PMID 12189492, PMID 7892212